Protoporphyrin-IX biosynthesis in Gymnopilus dilepis

Class: Porphyrin-containing compound metabolism. Proteins placed by automatic annotation (unreviewed entries).

Sub-pathway: coproporphyrinogen-III from 5-aminolevulinate
Step 1 of 4: porphobilinogen synthase (EC 4.2.1.24). Genes: CVT26_008024 (A0A409YJK8)
  2 5-aminolevulinate = porphobilinogen + 2 H2O + H(+) [RHEA:24064]
Step 4 of 4: uroporphyrinogen decarboxylase (EC 4.1.1.37). Genes: CVT26_000542 (A0A409VH49)
  uroporphyrinogen III + 4 H(+) = coproporphyrinogen III + 4 CO2 [RHEA:19865]

Sub-pathway: protoporphyrin-IX from protoporphyrinogen-IX
Step 1 of 1: protoporphyrinogen oxidase (EC 1.3.3.4). Genes: CVT26_002537 (A0A409Y3Q5)
  protoporphyrinogen IX + 3 O2 = protoporphyrin IX + 3 H2O2 [RHEA:25576]

Not placed at a step:
Other members. Genes: CVT26_000491 (A0A409VGZ0), CVT26_008503 (A0A409XXL6), CVT26_012001 (A0A409YHL4)
